Organism: Lotus japonicus
Source: PlantRegMap (part 2 of 5)
Method: promoter scan with the factor's binding motif, no further support

Genes with the motif in their promoter, continued:
Lj4g3v1736170, Lj1g3v0809660, Lj6g3v1559290, Lj3g3v3523890, Lj5g3v0526380, Lj0g3v0185659, Lj2g3v0227050, Lj2g3v1296280, Lj1g3v0269110, Lj1g3v2292810, Lj3g3v0680270, Lj2g3v1196530, Lj6g3v1559320, Lj0g3v0140119, Lj4g3v1096030, Lj4g3v2253540, Lj3g3v3033280, Lj0g3v0062179, Lj2g3v2017710, Lj6g3v1898110, Lj3g3v2825340, Lj2g3v0025860, Lj2g3v0609680, Lj3g3v3665550, Lj1g3v2282750,
Lj0g3v0094509, Lj6g3v0873270, Lj5g3v0612090, Lj1g3v2205350, Lj0g3v0003139, Lj0g3v0204369, Lj0g3v0038519, Lj4g3v2400730, Lj2g3v0571690, Lj3g3v2693000, Lj4g3v1259080, Lj0g3v0106659, Lj1g3v0579720, Lj0g3v0088649, Lj2g3v2378040, Lj0g3v0195959, Lj4g3v1881300, Lj4g3v1600400, Lj5g3v0963150, Lj1g3v0725820, Lj0g3v0067039, Lj0g3v0087929, Lj0g3v0116389, Lj6g3v1753370, Lj2g3v2904710.2,
Lj3g3v2576790, Lj0g3v0011069, Lj2g3v2001540, Lj5g3v0422390, Lj4g3v1880270, Lj1g3v3597080, Lj1g3v3444040, Lj2g3v1368200, Lj5g3v2013630, Lj0g3v0050279, Lj5g3v2013960, Lj2g3v0661670, Lj1g3v3631660, Lj2g3v2986020, Lj3g3v2909730, Lj1g3v4717360, Lj3g3v0381670, Lj3g3v3752020, Lj0g3v0099849, Lj5g3v0526410, Lj4g3v1774670, Lj4g3v0620100, Lj2g3v2572180, Lj1g3v0605030, Lj6g3v2171910,
Lj5g3v2045110, Lj0g3v0037549, Lj4g3v2716970, Lj6g3v0526160, Lj0g3v0098199, Lj0g3v0073249, Lj3g3v0618060, Lj4g3v2603760, Lj3g3v2315530, Lj4g3v1802460, Lj0g3v0012889, Lj4g3v0865390, Lj1g3v0627610, Lj5g3v0973250, Lj0g3v0160509, Lj1g3v0112970, Lj4g3v2369420, Lj2g3v0917230, Lj1g3v4753000, Lj6g3v1946340, Lj0g3v0057529, Lj0g3v0108419, Lj6g3v1995910, Lj0g3v0146919, Lj2g3v3413340,
Lj2g3v1988780, Lj4g3v1315020, Lj5g3v1208280, Lj2g3v1182640, Lj1g3v2053010, Lj0g3v0219609, Lj4g3v1335440, Lj2g3v1915580, Lj1g3v4118230, Lj1g3v3834230, Lj0g3v0071099, Lj2g3v1195240, Lj5g3v2241150, Lj3g3v3213240, Lj6g3v0938140, Lj1g3v3835840, Lj5g3v0144430, Lj2g3v0077540, Lj1g3v4482340, Lj0g3v0108969, Lj2g3v0777320, Lj4g3v0385840, Lj4g3v0451050, Lj1g3v0514230, Lj1g3v4691610,
Lj4g3v2754440, Lj3g3v1487140, Lj1g3v3834340, Lj3g3v3748890, Lj6g3v1127440, Lj2g3v1828490, Lj0g3v0215089, Lj3g3v0478180, Lj0g3v0150799, Lj3g3v1262250, Lj2g3v3245710, Lj3g3v0840540, Lj4g3v1330640, Lj1g3v1318280, Lj3g3v0258360, Lj2g3v0620830, Lj3g3v3085960, Lj3g3v3312830, Lj1g3v0874170, Lj4g3v0450580, Lj4g3v0771120, Lj0g3v0260279, Lj3g3v3500140, Lj0g3v0185179, Lj1g3v2582390,
Lj0g3v0178179, Lj5g3v0290610, Lj5g3v1119490, Lj1g3v4579490, Lj0g3v0221689, Lj0g3v0192879, Lj1g3v3064070, Lj0g3v0125559, Lj0g3v0223169, Lj4g3v0450340, Lj2g3v1068470, Lj5g3v0615110, Lj3g3v2849060, Lj2g3v0741920, Lj2g3v1925630, Lj0g3v0215699, Lj0g3v0154679, Lj0g3v0048329, Lj0g3v0288269, Lj0g3v0133999, Lj0g3v0078479, Lj2g3v1536300, Lj2g3v0634950, Lj0g3v0193579, Lj0g3v0053989,
Lj2g3v1018660, Lj1g3v1290510, Lj1g3v0438890, Lj0g3v0003049, Lj0g3v0045109, Lj3g3v0428650, Lj1g3v3342760, Lj2g3v3244680, Lj0g3v0087379, Lj4g3v0120330, Lj0g3v0243999, Lj1g3v2036660, Lj0g3v0103859, Lj0g3v0213039, Lj0g3v0107199, Lj1g3v4104770, Lj0g3v0265249, Lj2g3v2125560, Lj2g3v2447110, Lj2g3v0856490, Lj0g3v0198569, Lj0g3v0188629, Lj1g3v3439130, Lj1g3v3729200, Lj4g3v1327450,
Lj1g3v0913230, Lj3g3v1393740, Lj5g3v0931330, Lj4g3v0485650, Lj2g3v1979620, Lj0g3v0089979, Lj0g3v0112459, Lj0g3v0247109, Lj1g3v2626080, Lj0g3v0140779, Lj2g3v1155650, Lj3g3v2576890, Lj0g3v0000059, Lj2g3v0824610, Lj3g3v2809400, Lj1g3v3847360, Lj4g3v0353460, Lj0g3v0251049, Lj3g3v2785710, Lj1g3v1787910, Lj0g3v0000049, Lj6g3v1078290, Lj0g3v0004339, Lj1g3v1182020, Lj2g3v1848190,
Lj2g3v1105100, Lj0g3v0115199, Lj2g3v0286840, Lj1g3v2093270, Lj1g3v1814280, Lj5g3v0510910, Lj0g3v0282499, Lj0g3v0021969, Lj0g3v0056779, Lj6g3v1722710, Lj0g3v0129139, Lj3g3v2054390, Lj0g3v0125509, Lj1g3v1442570, Lj0g3v0110149, Lj6g3v1211980, Lj0g3v0266389, Lj0g3v0054579, Lj0g3v0022329, Lj0g3v0097739, Lj1g3v4328800, Lj1g3v1911770, Lj0g3v0127799, Lj0g3v0178899, Lj5g3v0890510,
Lj4g3v0445390, Lj1g3v4578370, Lj4g3v1316260, Lj5g3v0706540, Lj1g3v4155980, Lj4g3v0985750, Lj0g3v0139179, Lj0g3v0175589, Lj6g3v1878760, Lj0g3v0055209, Lj6g3v1600810, Lj3g3v3527100, Lj3g3v2060640, Lj3g3v1428120, Lj0g3v0061679, Lj1g3v4955000, Lj0g3v0159879, Lj0g3v0019559, Lj0g3v0093919, Lj0g3v0266589, Lj6g3v1211460, Lj4g3v1153060, Lj0g3v0229279, Lj1g3v1079450, Lj0g3v0151719,
Lj2g3v1415410, Lj0g3v0163399, Lj3g3v1146010, Lj3g3v0598360, Lj0g3v0288449, Lj4g3v1154510, Lj6g3v0938290, Lj1g3v1932780, Lj4g3v0341210, Lj4g3v0877630, Lj4g3v2803800, Lj0g3v0078299, Lj6g3v1187490, Lj1g3v0116700, Lj0g3v0212179, Lj0g3v0061899, Lj6g3v1879870, Lj3g3v2718810, Lj0g3v0111429, Lj0g3v0151399, Lj3g3v0663840, Lj0g3v0207829, Lj0g3v0095879, Lj0g3v0216479, Lj1g3v0725810,
Lj0g3v0101689, Lj3g3v0428840, Lj6g3v0410610, Lj0g3v0133239, Lj5g3v0670830, Lj0g3v0135329, Lj4g3v2846240, Lj0g3v0246249, Lj6g3v1333190, Lj0g3v0131519, Lj5g3v2112190, Lj1g3v2172860, Lj0g3v0172579, Lj1g3v2534860, Lj3g3v1790360, Lj0g3v0170479, Lj6g3v1089060, Lj4g3v0620580, Lj0g3v0015599, Lj0g3v0188059, Lj3g3v0012300, Lj5g3v0196850, Lj1g3v3063870, Lj4g3v2120400, Lj0g3v0226389,
Lj0g3v0231169, Lj0g3v0243099, Lj0g3v0127559, Lj0g3v0152819, Lj1g3v3716390, Lj0g3v0193419, Lj1g3v2281680, Lj2g3v1988590, Lj0g3v0091669, Lj4g3v3113440, Lj2g3v1022380, Lj1g3v3975460, Lj0g3v0008779, Lj5g3v0196820, Lj2g3v2661540, Lj0g3v0172009, Lj2g3v0178250, Lj3g3v1294530, Lj4g3v2139670, Lj0g3v0193109, Lj0g3v0214579, Lj2g3v2002030, Lj1g3v2635110, Lj3g3v2261380, Lj2g3v1195250,
Lj1g3v2809400, Lj3g3v1970090, Lj4g3v1879200, Lj5g3v0508030, Lj1g3v0682810, Lj2g3v0632740, Lj3g3v1855350, Ljmitog3v0000310, Lj6g3v0524000, Lj5g3v1207800, Lj0g3v0106639, Lj4g3v2858510, Lj1g3v0426770, Lj1g3v0268970, Lj3g3v1528110, Lj0g3v0064089, Lj0g3v0170679, Lj1g3v4804040, Lj0g3v0034279, Lj5g3v1872890, Lj4g3v2973690, Lj1g3v3466010, Lj1g3v3891920, Lj4g3v0484320, Lj3g3v2742950,
Lj0g3v0012409, Lj1g3v3182340, Lj6g3v1618170, Lj0g3v0217969, Lj3g3v1393570, Lj0g3v0108239, Lj1g3v0489020, Lj0g3v0050839, Lj6g3v2078130, Lj0g3v0187909, Lj3g3v1059060, Lj0g3v0136219, Lj4g3v1107600, Lj1g3v1697860, Lj3g3v2838560, Lj4g3v0485690, Lj2g3v2087790, Lj4g3v1223800, Lj6g3v1382230, Lj4g3v0668200, Lj2g3v2905080, Lj0g3v0277819, Lj1g3v3580610, Lj3g3v0950800, Lj0g3v0035349,
Lj3g3v2330790, Lj0g3v0208649, Lj1g3v3559210, Lj2g3v1968230, Lj1g3v2373640, Lj0g3v0183889, Lj3g3v3248370, Lj6g3v1319730, Lj3g3v1112990, Lj3g3v2015990, Lj4g3v0095210, Lj0g3v0226829, Lj3g3v3313890, Lj0g3v0080519, Lj0g3v0107789, Lj3g3v3188400, Lj0g3v0194089, Lj2g3v0808880, Lj0g3v0056729, Lj1g3v1374560, Lj3g3v0582180, Lj0g3v0062199, Lj0g3v0270919, Lj3g3v0514060, Lj1g3v0969960,
Lj4g3v1330360, Lj6g3v1966620, Lj0g3v0033809, Lj0g3v0221599, Lj2g3v2447170, Lj1g3v5034550, Lj0g3v0113389, Lj0g3v0257609, Lj1g3v1548780, Lj0g3v0245569, Lj1g3v4405460, Lj1g3v1078900, Lj0g3v0058129, Lj5g3v2217200, Lj0g3v0217379, Lj0g3v0075469, Lj2g3v2173030, Lj2g3v2661770, Lj5g3v0469120, Lj5g3v0817470, Lj2g3v1836120, Lj1g3v0948570, Lj0g3v0046049, Lj2g3v0039180, Lj2g3v1155360,
Lj0g3v0219139, Lj6g3v0433970, Lj3g3v3500180, Lj0g3v0192539, Lj4g3v2024020, Lj6g3v1953910, Lj1g3v4764680, Lj1g3v4579450, Lj4g3v0620670, Lj3g3v0742530, Lj3g3v1957910, Lj6g3v0635310, Lj4g3v3014610, Lj6g3v1450730, Lj1g3v1809970, Lj4g3v0462700, Lj3g3v0290360, Lj0g3v0152879, Lj1g3v3948070, Lj0g3v0085729, Lj5g3v1913760, Lj4g3v2689670, Lj5g3v0528870, Lj0g3v0135769, Lj1g3v4835150,
Lj0g3v0104819, Lj5g3v0614460, Lj4g3v2046220, Lj2g3v0798870, Lj5g3v1602360, Lj4g3v1050040, Lj3g3v3639080, Lj1g3v1798710, Lj4g3v2139150, Lj6g3v2272130, Lj0g3v0272399, Lj4g3v2604040, Lj0g3v0074419, Lj1g3v4752900, Lj6g3v2222090, Lj2g3v2459320, Lj6g3v1825270, Lj3g3v2812200, Lj6g3v1513540, Lj1g3v3646610, Lj6g3v1018470, Lj4g3v1983210, Lj2g3v1349260, Lj1g3v3975310, Lj4g3v1389280,
Lj0g3v0015609, Lj0g3v0260159, Lj4g3v0709700, Lj5g3v0070850, Lj0g3v0112809, Lj2g3v2937450, Lj2g3v2087890, Lj0g3v0049349, Lj1g3v2580720, Lj0g3v0246709, Lj0g3v0277459, Lj5g3v2298220, Lj1g3v4763510, Lj0g3v0099479, Lj2g3v1728850, Lj4g3v3014350, Lj5g3v2028390, Lj0g3v0200409, Lj0g3v0235399, Lj4g3v0120290, Lj3g3v3752160, Lj0g3v0012909, Lj0g3v0156499, Lj0g3v0225559, Lj5g3v0875980,
Lj3g3v3752220, Lj0g3v0145329, Lj0g3v0008389, Lj4g3v2172720, Lj0g3v0095089, Lj3g3v3031020, Lj0g3v0241149, Lj1g3v2611340, Lj0g3v0259639, Lj0g3v0090669, Lj1g3v1931370, Lj1g3v2063080, Lj1g3v0416240, Lj6g3v0215820, Lj4g3v2754210, Lj1g3v0395840, Lj2g3v1644330, Lj0g3v0075059, Lj6g3v1187500, Lj3g3v3617790, Lj1g3v3529480, Lj3g3v3312790, Lj2g3v1014460, Lj2g3v2905030, Lj4g3v0878910,
Lj4g3v3112970, Lj4g3v2120310, Lj1g3v2450170, Lj0g3v0253489, Lj6g3v1966930, Lj0g3v0162539, Lj0g3v0241789, Lj0g3v0064539, Lj1g3v2582190, Lj4g3v0153940, Lj4g3v0575360, Lj0g3v0032319, Lj3g3v2416330, Lj4g3v2172580, Lj0g3v0102029, Lj0g3v0004489, Lj3g3v0427310, Lj6g3v0673210, Lj0g3v0092369, Lj0g3v0120919, Lj6g3v2218370, Lj0g3v0181939, Lj0g3v0107969, Lj0g3v0100809, Lj0g3v0272859,
Lj0g3v0258249, Lj2g3v1984770, Lj4g3v1286110, Lj6g3v2218340, Lj0g3v0031869, Lj1g3v3975270, Lj3g3v2517860, Lj3g3v0930310, Lj4g3v1329080, Lj0g3v0127919, Lj4g3v2539410, Lj4g3v0974400, Lj3g3v2315330, Lj3g3v1132640, Lj4g3v3002360, Lj3g3v0429380, Lj0g3v0013459, Lj4g3v2717060, Lj1g3v3868590, Lj2g3v3054240, Lj0g3v0135899, Lj4g3v1881800, Lj1g3v0131230, Lj1g3v3300050, Lj0g3v0274649,
Lj3g3v2576970, Lj0g3v0270229, Lj5g3v0769560, Lj1g3v4538910, Lj0g3v0121099, Lj6g3v1126390, Lj1g3v3668820, Lj5g3v1131780, Lj4g3v2267490, Lj1g3v3975870, Lj5g3v2179850, Lj0g3v0008549, Lj0g3v0115529, Lj6g3v1077660, Lj0g3v0264759, Lj0g3v0158879, Lj0g3v0055259, Lj0g3v0101289, Lj3g3v3527120, Lj0g3v0091169, Lj1g3v3833930, Lj1g3v2823880, Lj1g3v3556940, Lj2g3v2833010, Lj2g3v0025870,
Lj3g3v2575790, Lj4g3v2139180, Lj0g3v0195969, Lj1g3v3218100, Lj0g3v0211179, Lj1g3v4107020, Lj1g3v2432900, Lj2g3v1436890, Lj1g3v2035230, Lj3g3v3260410, Lj5g3v2182440, Lj5g3v0841320, Lj2g3v1376560, Lj0g3v0270719, Lj0g3v0213459, Lj6g3v1753040, Lj0g3v0006719, Lj0g3v0178209, Lj3g3v0619300, Lj0g3v0263119, Lj4g3v1880490, Lj5g3v0626520, Lj0g3v0276869, Lj6g3v1392620, Lj4g3v2468310,
Lj1g3v1841160, Lj0g3v0268269, Lj2g3v1338960, Lj3g3v2362140, Lj0g3v0158549, Lj0g3v0174879, Lj0g3v0115929, Lj1g3v1932570, Lj0g3v0008449, Lj0g3v0116669, Lj0g3v0133219, Lj2g3v2986010, Lj1g3v2296420, Lj3g3v0965830, Lj1g3v0416250, Lj0g3v0276539, Lj4g3v2618460, Lj0g3v0286159, Lj4g3v1316330, Lj0g3v0265499, Lj3g3v3189730, Lj0g3v0128959, Lj0g3v0268339, Lj0g3v0164759, Lj4g3v2309280,
Lj0g3v0119479, Lj5g3v1062530, Lj4g3v1335170, Lj0g3v0141909, Lj4g3v3113500, Lj0g3v0091129, Lj1g3v3902520, Lj6g3v0820220, Lj1g3v0112940, Lj2g3v0483910, Lj1g3v2141080, Lj0g3v0119889, Lj6g3v1228360, Lj0g3v0228819, Lj0g3v0112079, Lj2g3v2974810, Lj0g3v0142169, Lj0g3v0037579, Lj6g3v1491410, Lj0g3v0083299, Lj4g3v1335310, Lj1g3v4862820, Lj1g3v5034700, Lj3g3v0938080, Lj0g3v0099629,
Lj0g3v0011529, Lj0g3v0158399, Lj1g3v0492100, Lj6g3v1954210, Lj2g3v1467610, Lj4g3v1036440, Lj5g3v1131980, Lj3g3v1541360, Lj3g3v1953380, Lj0g3v0152729, Lj0g3v0244139, Lj2g3v1292170, Lj0g3v0142859, Lj3g3v0150710, Lj4g3v0654670, Lj6g3v1880190, Lj4g3v3015110, Lj0g3v0009709, Lj3g3v0824610, Lj0g3v0228159, Lj4g3v2294430, Lj0g3v0118199, Lj5g3v2113540, Lj2g3v2748820, Lj5g3v1627900,
Lj4g3v0484820, Lj4g3v0524580, Lj2g3v0661590, Lj2g3v1199990, Lj4g3v3099210, Lj0g3v0112369, Lj0g3v0270109, Lj2g3v0077530, Lj3g3v1820590, Lj4g3v2916460, Lj3g3v2318240, Lj3g3v0428410, Lj0g3v0103449, Lj5g3v1381560, Lj3g3v3599490, Lj4g3v0485740, Lj1g3v0898800, Lj2g3v1730200, Lj0g3v0104679, Lj5g3v1514640, Lj3g3v2733970, Lj0g3v0160809, Lj5g3v0550190, Lj0g3v0188739, Lj1g3v4700760,
Lj3g3v1380470, Lj0g3v0087759, Lj0g3v0102739, Lj1g3v3690110, Lj4g3v1287260, Lj5g3v2112240, Lj0g3v0048289, Lj1g3v3975010, Lj3g3v3523880, Lj1g3v2417640, Lj1g3v2139530, Lj4g3v1388400, Lj1g3v3476140, Lj0g3v0047309, Lj5g3v1873080, Lj6g3v1995950, Lj2g3v1890970, Lj3g3v3201080, Lj2g3v1732350, Lj3g3v1421820, Lj0g3v0260319, Lj2g3v1019700, Lj4g3v1720850, Lj0g3v0227619, Lj0g3v0080309,
Lj1g3v3078230, Lj3g3v0618140, Lj2g3v1932960, Lj2g3v1536250, Lj4g3v0336060, Lj0g3v0218549, Ljchlorog3v0013390, Lj1g3v0604780, Lj1g3v1697870, Lj1g3v3717040, Lj0g3v0217029, Lj0g3v0036959, Lj3g3v2320520, Lj0g3v0123569, Lj4g3v0153880, Lj0g3v0134799, Lj4g3v1881460, Lj5g3v1176840, Lj0g3v0047989, Lj3g3v1855620, Lj5g3v1093980, Lj3g3v1931830, Lj3g3v0549580, Lj6g3v0922050, Lj0g3v0095499,
Lj5g3v1914160, Lj4g3v0988870, Lj1g3v2927350, Lj4g3v0666950, Lj0g3v0224309, Lj2g3v0635790, Lj0g3v0201329, Lj5g3v2298250, Lj3g3v2517550, Lj1g3v0514240, Lj3g3v1461480, Lj0g3v0083519, Lj5g3v0988600, Lj0g3v0189689, Lj3g3v2517670, Lj0g3v0194889, Lj6g3v1966390, Lj0g3v0091069, Lj0g3v0248419, Lj0g3v0201859, Lj3g3v0906970, Lj0g3v0213659, Lj0g3v0165709, Lj4g3v1719700, Lj0g3v0206269,
Lj3g3v3085840, Lj1g3v5060820, Lj0g3v0078589, Lj0g3v0056379, Lj0g3v0072749, Lj1g3v4515660, Lj5g3v2056250, Lj1g3v3892370, Lj2g3v1984360, Lj0g3v0186519, Lj4g3v1983600, Lj1g3v0112680, Lj1g3v2128340, Lj5g3v0900670, Lj0g3v0184489, Lj0g3v0046169, Lj0g3v0258039, Lj5g3v0404970, Lj0g3v0246169, Lj1g3v1222510, Lj3g3v2575840, Lj1g3v0114310, Lj3g3v2851370, Ljchlorog3v0016160, Lj4g3v1646660,
Lj2g3v1105220, Lj6g3v1953920, Lj4g3v1512530, Lj3g3v0821170, Lj1g3v3023710, Lj1g3v2097260, Lj0g3v0268849, Lj6g3v1259700, Lj0g3v0121329, Lj1g3v0047820, Lj4g3v2728230, Lj4g3v1273610, Lj0g3v0235799, Lj6g3v1315130, Lj1g3v0395780, Lj4g3v2179300, Lj3g3v2443180, Lj6g3v0144940, Lj4g3v1222580, Lj4g3v1936650, Lj1g3v2941920, Lj3g3v0965780, Lj0g3v0265179, Lj3g3v3085530, Lj4g3v0571920,
Lj3g3v1665700, Lj0g3v0108369, Lj3g3v0929280, Lj4g3v0244080, Lj3g3v1983450, Lj0g3v0252409, Lj0g3v0231769, Lj2g3v3318890, Lj3g3v3409070, Lj2g3v1574140, Lj4g3v0867530, Lj4g3v0575430, Lj0g3v0153179, Lj1g3v3975770, Lj0g3v0003289, Lj0g3v0221529, Lj2g3v2661800, Lj2g3v1389340, Lj0g3v0062189, Lj0g3v0120699, Lj0g3v0024539, Lj4g3v0473380, Lj4g3v1335100, Lj4g3v2400790, Lj4g3v0669670,
Lj5g3v2297770, Lj6g3v0857750, Lj5g3v1017040, Lj6g3v0144970, Lj0g3v0072329, Lj1g3v0244490, Lj3g3v2920850, Lj6g3v0920830, Lj1g3v4382280, Lj6g3v1048940, Lj0g3v0068219, Lj0g3v0287149, Lj5g3v0433520, Lj1g3v1821060, Lj0g3v0250979, Lj1g3v1513630, Lj4g3v2172810, Lj0g3v0154929, Lj0g3v0259099, Lj2g3v3106280, Lj2g3v1155590, Lj0g3v0194509, Lj2g3v1068720, Lj0g3v0231789, Lj0g3v0206929,
Lj0g3v0112509, Lj3g3v2665430, Lj2g3v0766630, Lj0g3v0000089, Lj0g3v0066199, Lj0g3v0156859, Lj5g3v2045240, Lj0g3v0234039, Lj0g3v0212129, Lj0g3v0255079, Lj0g3v0092229, Lj2g3v0604360, Lj0g3v0223359, Lj0g3v0277339, Lj6g3v2158590, Lj4g3v0153820, Lj2g3v1497160, Lj0g3v0247929, Lj0g3v0019479, Lj1g3v5000610, Lj0g3v0070939, Lj5g3v2060800, Lj1g3v2371110, Lj4g3v1083810, Lj0g3v0056389,
Lj0g3v0110319, Lj0g3v0196579, Lj0g3v0283469, Lj6g3v0920880, Lj6g3v2218790, Lj0g3v0120129, Lj1g3v1218950, Lj0g3v0262929, Lj5g3v2179680, Lj2g3v0777310, Lj4g3v2337900, Lj1g3v1820930, Lj2g3v0435580, Lj3g3v3753340, Lj3g3v0463550, Lj0g3v0273199, Lj0g3v0054379, Lj1g3v0263070, Lj1g3v1967280, Lj0g3v0110389, Lj6g3v2218210, Lj4g3v1881760, Lj0g3v0022209, Lj6g3v1618160, Lj1g3v2379130,
Lj4g3v1153080, Lj3g3v2906300, Lj4g3v1883050, Lj0g3v0251469, Lj0g3v0268089.3, Lj0g3v0162759, Lj5g3v0670050, Lj0g3v0224219, Lj1g3v0948540, Lj0g3v0208109, Lj1g3v4790730, Lj0g3v0276139, Lj6g3v1315120, Lj4g3v2312430, Lj3g3v3236700, Lj0g3v0235939, Lj6g3v0467050, Lj4g3v2858490, Lj0g3v0158959, Lj1g3v4289020, Lj5g3v2258490, Lj1g3v4729140, Lj1g3v2979280, Lj1g3v4446820, Lj1g3v3716380,
Lj5g3v1853060, Lj6g3v2043140, Lj0g3v0153039, Lj0g3v0256509, Lj1g3v1454050, Lj0g3v0091079, Lj1g3v3892080, Lj2g3v2002570, Lj2g3v1467890, Lj6g3v1201390, Lj4g3v1719770, Lj0g3v0151179, Lj2g3v0635510, Lj2g3v1904430, Lj2g3v1014170, Lj1g3v1649010, Lj3g3v1631770, Lj2g3v1890910, Lj4g3v1083830, Lj5g3v1601930, Lj2g3v1389330, Lj2g3v3339220, Lj5g3v2193960, Lj4g3v2644180, Lj6g3v1093610,
Lj1g3v4457740, Lj1g3v2896170, Lj0g3v0207559, Lj0g3v0064609, Lj0g3v0000829, Lj5g3v1073800, Lj0g3v0131449, Lj0g3v0074479, Lj2g3v1415140, Lj1g3v0261820, Lj1g3v4528480, Lj1g3v3530540, Lj0g3v0208329, Lj6g3v2272060, Lj6g3v1444500, Lj0g3v0139769, Lj3g3v1543500, Lj0g3v0038799, Lj6g3v2017350, Lj0g3v0240179, Lj5g3v1853250, Lj1g3v0114280, Lj4g3v1329290, Lj4g3v3002440, Lj0g3v0131579,
Lj0g3v0157699, Lj2g3v3303460, Lj1g3v1388100, Lj4g3v0485430, Lj4g3v1802450, Lj1g3v0887590, Lj2g3v0766390, Lj0g3v0186489, Lj2g3v1364780, Lj1g3v0898890, Lj0g3v0183669, Lj2g3v1068690, Lj1g3v4899040, Lj3g3v0160740, Lj5g3v1598380, Lj0g3v0257029, Lj0g3v0268229, Lj6g3v2274970, Lj0g3v0036009, Lj0g3v0145669, Lj0g3v0214769, Lj5g3v0998640, Lj4g3v0450330, Lj5g3v0900820, Lj5g3v1204460,
Lj2g3v1805140, Lj1g3v1378690, Lj1g3v2536170, Lj4g3v1188680, Lj1g3v0651920, Lj1g3v2052950, Lj3g3v0478230, Lj1g3v0415940, Lj3g3v0592190, Lj0g3v0081849, Lj5g3v2057360, Lj0g3v0190239, Lj3g3v3700160, Lj0g3v0140759, Lj3g3v3451370, Lj3g3v3338190, Lj1g3v3103900, Lj2g3v0635850, Lj0g3v0245209, Lj4g3v3015130, Lj0g3v0183599, Lj1g3v1932730, Lj6g3v1706150, Lj2g3v1817270, Lj3g3v3553990,
Lj0g3v0043059, Lj0g3v0259479, Lj2g3v0635280, Lj1g3v3642040, Lj4g3v2819920, Lj0g3v0043749, Lj3g3v0290040, Lj3g3v3513720, Lj1g3v5034750, Lj1g3v3902970, Lj1g3v1548770, Lj0g3v0261599, Lj0g3v0112839, Lj2g3v3339080, Lj1g3v1901610, Lj3g3v0893730, Lj1g3v0052360, Lj3g3v0964220, Lj4g3v2400620, Lj3g3v3599480, Lj1g3v0934380, Lj4g3v2801750, Lj4g3v2846340, Lj5g3v1014590, Lj6g3v0922330,
Lj0g3v0043549, Lj1g3v1526290, Lj3g3v2415310, Lj2g3v0777330, Lj0g3v0018849, Lj3g3v0718760, Lj0g3v0151509, Lj6g3v1708400, Lj0g3v0125439, Lj1g3v0318820, Lj0g3v0257159, Lj0g3v0080329, Lj4g3v0445620, Lj2g3v2028930, Lj0g3v0110059, Lj6g3v0984810, Lj2g3v1468120, Lj4g3v1876800, Lj1g3v1233770, Lj4g3v2604770, Lj0g3v0017879, Lj1g3v1676630, Lj6g3v0001220, Lj0g3v0277569, Lj3g3v3513410,
Lj0g3v0283149, Lj0g3v0016119, Lj2g3v2726510, Lj0g3v0105979, Lj6g3v2006020, Lj5g3v0107110, Lj0g3v0141459, Lj1g3v4579580, Lj4g3v3071580, Lj5g3v1207930, Lj0g3v0126869, Lj5g3v1265040, Lj0g3v0281349, Lj0g3v0149639, Lj3g3v0424090, Lj0g3v0068809, Lj6g3v1665380.2, Lj4g3v2846210, Lj4g3v2511770, Lj3g3v1340580, Lj0g3v0175689, Lj1g3v4579120, Lj2g3v1509530, Lj5g3v1495690, Lj2g3v2197640,
Lj0g3v0131509, Lj4g3v0816840, Lj3g3v1631720, Lj3g3v2097080, Lj1g3v4863010, Lj2g3v2125550, Lj4g3v0880280, Lj0g3v0084629, Lj6g3v2017410, Lj1g3v5034710, Lj5g3v0616000, Lj4g3v0149350, Lj4g3v0720730, Lj5g3v1415320, Lj0g3v0284419, Lj4g3v2618270, Lj2g3v1985030, Lj2g3v0914830, Lj0g3v0081779, Lj5g3v1170950, Lj0g3v0203859, Lj0g3v0144409, Lj6g3v1105040, Lj5g3v1697570, Lj1g3v4452600,
Lj0g3v0015719, Lj2g3v3245780, Lj0g3v0268649, Lj0g3v0067699, Lj0g3v0034649, Lj3g3v3406920, Lj6g3v1176160, Lj4g3v3111710, Lj1g3v1787430, Lj4g3v1833600, Lj2g3v1022850, Lj4g3v3113350, Lj0g3v0271159, Lj2g3v0604120, Lj1g3v4593260, Lj1g3v0053660, Lj4g3v0633460, Lj3g3v3736600, Lj6g3v1382400, Lj2g3v1267210, Lj0g3v0167739, Lj5g3v0122170, Lj5g3v1174340, Lj0g3v0262389, Lj0g3v0285559,
Lj0g3v0248809, Lj1g3v5021190, Lj3g3v2403020, Lj0g3v0177709, Lj2g3v0661700, Lj4g3v0643890, Lj5g3v0509680, Lj5g3v0616320, Lj0g3v0081659, Lj4g3v2021680, Lj3g3v2318140, Lj6g3v1812150, Lj1g3v0129660, Lj0g3v0036659, Lj0g3v0251719, Lj2g3v0878910, Lj1g3v2471280, Lj0g3v0132189, Lj0g3v0101769, Lj1g3v3597260, Lj2g3v2974800, Lj2g3v0318940, Lj6g3v0059000, Lj0g3v0271639, Lj1g3v0526690,
Lj5g3v2245950, Lj3g3v1113340, Lj1g3v4931550, Lj4g3v0462590, Lj1g3v0295830, Lj0g3v0122569, Lj1g3v2953570, Lj0g3v0129029, Lj0g3v0067219, Lj1g3v2536190, Lj3g3v0313150, Lj3g3v1933060, Lj3g3v1062510, Lj0g3v0054439, Lj0g3v0276749, Lj0g3v0213769, Lj0g3v0155369, Lj5g3v0681190, Lj0g3v0246459, Lj5g3v2292550, Lj5g3v2193970, Lj6g3v1007870, Lj6g3v1078400, Lj2g3v3222870, Lj3g3v0965860,
Lj6g3v1164020, Lj3g3v2330800, Lj3g3v2926300, Lj2g3v1267230, Lj6g3v0204580, Lj3g3v3085720, Lj0g3v0084729, Lj6g3v1493510, Lj4g3v1440870, Lj2g3v0934000, Lj0g3v0278949, Lj1g3v2185260, Lj0g3v0156439, Lj0g3v0281669, Lj6g3v1150720, Lj4g3v0072430, Lj0g3v0176629, Lj3g3v0966100, Lj1g3v1527460, Lj0g3v0127099, Lj4g3v2139160, Lj2g3v2100900, Lj3g3v0642420, Lj0g3v0236719, Lj4g3v2400610,
Lj0g3v0091449, Lj5g3v0322430, Lj0g3v0245559, Lj6g3v1752990, Lj3g3v3688850, Lj5g3v1513550, Lj2g3v2449280, Lj4g3v2603890, Lj1g3v4580660, Lj3g3v0139610, Lj0g3v0001639, Lj3g3v0002120, Lj1g3v3902750, Lj0g3v0123459, Lj1g3v5048270, Lj0g3v0182089, Lj0g3v0120299, Lj5g3v0889460, Lj3g3v0938020, Lj3g3v3553960, Lj5g3v1950900, Lj3g3v1048930, Lj6g3v2080300, Lj3g3v3664530, Lj0g3v0138719,
Lj0g3v0118129, Lj1g3v3441440, Lj0g3v0198909, Lj3g3v3016600, Lj2g3v3019670, Lj0g3v0108479, Lj0g3v0265519, Lj0g3v0149769, Lj2g3v1499260, Lj0g3v0257049, Lj3g3v2341010, Lj5g3v1452190, Lj5g3v1117130, Lj0g3v0063539, Lj0g3v0193309, Lj3g3v0825040, Lj3g3v2576430, Lj0g3v0252539, Lj3g3v0681730, Lj1g3v3328710, Lj0g3v0015079, Lj0g3v0276809, Lj0g3v0258569, Lj0g3v0237589, Lj0g3v0085879,
Lj1g3v1603220, Lj0g3v0088299, Lj0g3v0195639, Lj5g3v2057420, Lj0g3v0046129, Lj0g3v0013639, Lj4g3v1635280, Lj4g3v3114610, Lj0g3v0096509, Lj0g3v0263509, Lj0g3v0088599, Lj0g3v0099459, Lj2g3v2234070, Lj4g3v2823330, Lj3g3v1061180, Lj5g3v1208310, Lj2g3v2147220, Lj5g3v0659680, Lj2g3v0451470, Lj5g3v0550200, Lj0g3v0158689, Ljchlorog3v0010930, Lj6g3v1018450, Lj1g3v2809260, Lj0g3v0095419,
Lj5g3v0085150, Lj5g3v2113550, Lj0g3v0024589, Lj1g3v1932500, Lj0g3v0151429, Lj0g3v0286019, Lj2g3v0776870, Lj1g3v0862920, Lj5g3v1014840, Lj1g3v1931340, Lj2g3v2974870, Lj0g3v0181119, Lj1g3v0244530, Lj1g3v1008930, Lj0g3v0259189, Lj0g3v0284429, Lj0g3v0252869, Lj2g3v1068590, Lj0g3v0167219, Lj1g3v4752610, Lj4g3v1438570, Lj3g3v2735050, Lj0g3v0063259, Lj4g3v2401000, Lj1g3v2155490,
Lj0g3v0101209, Lj1g3v2095910, Lj6g3v2270990, Lj0g3v0163059, Lj1g3v4764270, Lj3g3v2283440, Lj3g3v0270500, Lj1g3v4446620, Lj1g3v0112910, Lj0g3v0059709, Lj1g3v2140910, Lj5g3v2292500, Lj0g3v0103849, Lj0g3v0036219, Lj0g3v0010189, Lj0g3v0240719, Lj1g3v4106950, Lj1g3v3116490, Lj5g3v2262800, Lj5g3v0962830, Lj5g3v2045960, Lj0g3v0007249, Lj5g3v1725940, Lj5g3v0921200, Lj0g3v0274389.4,
Lj5g3v1118330, Lj3g3v0718700, Lj3g3v2575900, Lj2g3v2688000, Lj0g3v0188419, Lj0g3v0130459, Lj1g3v4142810, Lj4g3v1327610, Lj1g3v2155480, Lj5g3v1548970, Lj2g3v1733450, Lj4g3v2775590, Lj5g3v0466000, Lj2g3v2099840, Lj3g3v1393700.3, Lj1g3v1385240, Lj1g3v3690380, Lj1g3v0900950, Lj0g3v0246259, Lj1g3v3312130, Lj1g3v0268760, Lj0g3v0218559, Lj0g3v0063779, Lj4g3v0654500, Lj0g3v0106209,
Lj3g3v1571330, Lj5g3v2045280, Lj1g3v1787810, Lj0g3v0253869, Lj3g3v3665540, Lj5g3v2259650, Lj0g3v0230019, Lj2g3v2087590, Lj4g3v0450500, Lj5g3v1871850, Lj3g3v0663830, Lj1g3v0841370, Lj4g3v2286020, Lj3g3v2981800, Lj5g3v1015150, Lj6g3v1018420, Lj3g3v0741510, Lj4g3v0599890, Lj0g3v0266259, Lj1g3v4328830, Lj6g3v1201360, Lj4g3v1983490, Lj0g3v0210529, Lj0g3v0012039, Lj0g3v0189619,
Lj1g3v0364150, Lj0g3v0153469, Lj3g3v0964340, Lj0g3v0058679, Lj5g3v1427730, Lj0g3v0239499, Lj4g3v2754200, Lj6g3v1559380, Lj0g3v0169139, Lj0g3v0156749, Lj1g3v4578800, Lj3g3v0797360, Lj0g3v0130299, Lj5g3v2258440, Lj1g3v1113890, Lj4g3v0119890, Lj6g3v1214010, Lj0g3v0180689, Lj5g3v0108370, Lj0g3v0040249, Lj1g3v1318050, Lj0g3v0160829, Lj0g3v0156269, Lj1g3v4047160, Lj1g3v4753300,
Lj0g3v0221489, Lj0g3v0216699, Lj0g3v0022249, Lj3g3v2172720, Lj2g3v1509440, Lj0g3v0135819, Lj4g3v2629890, Lj2g3v0661480, Lj4g3v0120280, Lj0g3v0018649, Lj1g3v0244540, Lj5g3v1950910, Lj0g3v0152709, Lj3g3v0115910, Lj6g3v0156190, Lj5g3v0470320, Lj1g3v3329850, Lj5g3v0713350, Lj5g3v2298100, Lj6g3v0156100, Lj0g3v0069609, Lj0g3v0282639, Lj0g3v0003719, Lj1g3v2482390, Lj0g3v0131669,
Lj0g3v0096729, Lj1g3v3137890, Lj4g3v0149380, Lj0g3v0023519, Lj1g3v2012930, Lj4g3v1881310, Lj1g3v1183580, Lj6g3v1776670, Lj0g3v0107819, Lj0g3v0170519, Lj0g3v0177029, Lj3g3v3360870, Lj0g3v0091149, Lj0g3v0174349, Lj5g3v1853130, Lj0g3v0146869, Lj6g3v1053500, Lj0g3v0274179, Lj5g3v2045770, Lj2g3v2278540, Lj6g3v1078490, Lj5g3v0175560, Lj4g3v2883270, Lj2g3v1643300, Lj0g3v0008789,
Lj0g3v0038979, Lj1g3v2471250, Lj0g3v0079869, Lj6g3v2030860, Lj0g3v0273299, Lj3g3v3087330, Lj0g3v0270949, Lj1g3v1317020, Lj2g3v0621750, Lj5g3v2013730, Lj0g3v0049149, Lj1g3v1821020, Lj3g3v0681830, Lj2g3v1080740, Lj4g3v3114910, Lj0g3v0140669, Lj1g3v1290360, Lj0g3v0100969, Lj2g3v1080700, Lj1g3v4764660, Lj5g3v1533450, Lj4g3v3081690, Lj0g3v0057009, Lj0g3v0198619, Lj0g3v0153689,
Lj3g3v1831930, Lj0g3v0084249, Lj6g3v1916060, Lj0g3v0247499, Lj6g3v0802320, Lj0g3v0158719, Lj0g3v0265709, Lj0g3v0076839, Lj0g3v0182019, Lj2g3v2100890, Lj1g3v3530550, Lj4g3v1426380, Lj3g3v2576170, Lj2g3v2843640, Lj4g3v1881510, Lj2g3v2223010, Lj0g3v0254689, Lj2g3v0915040, Lj0g3v0119349, Lj3g3v2314140, Lj3g3v1314880, Lj2g3v1718680, Lj1g3v4515670, Lj0g3v0096719, Lj4g3v1478260,
Lj3g3v2601420, Lj0g3v0089499, Lj1g3v3101610, Lj0g3v0005919, Lj3g3v2564450, Lj0g3v0254839, Lj1g3v2581030, Lj5g3v0086230, Lj0g3v0251189, Lj0g3v0041589, Lj4g3v2539220, Lj2g3v1105310, Lj0g3v0034399, Lj0g3v0068689, Lj0g3v0242529, Lj0g3v0213399, Lj2g3v2124320, Lj2g3v1102910, Lj0g3v0187179, Lj0g3v0140289, Lj2g3v1014340, Lj0g3v0048049, Lj4g3v3002530, Lj1g3v1785780, Lj2g3v2905060,
Lj2g3v0662750, Lj1g3v4729110, Lj1g3v4942840, Lj0g3v0116409, Lj0g3v0287749, Lj0g3v0144969, Lj0g3v0156669, Lj6g3v0412670, Lj2g3v2414640, Lj2g3v2125700, Lj4g3v3093920, Lj0g3v0131349, Lj0g3v0266619, Lj1g3v4692800, Lj0g3v0005039, Lj5g3v1061360, Lj5g3v0844480, Lj1g3v2096190, Lj4g3v0843250, Lj6g3v0933770, Lj0g3v0119469, Lj3g3v0323300, Lj3g3v1011120, Lj3g3v3640350, Lj6g3v2218360,
Lj0g3v0161259, Lj0g3v0218609, Lj1g3v2063230, Lj0g3v0170029, Lj6g3v1094790, Lj3g3v2575660, Lj1g3v4093260, Lj6g3v0523870, Lj6g3v0463460, Lj3g3v3526990, Lj0g3v0250179, Lj6g3v0610940, Lj3g3v2315540, Lj0g3v0207869, Lj4g3v2963440, Lj2g3v1734740, Lj5g3v1208530, Lj2g3v3413310, Lj0g3v0243559, Lj4g3v1289550, Lj2g3v0549950, Lj1g3v2726070, Lj5g3v1697330, Lj2g3v0343930, Lj1g3v4718630

Regulon: Lj1g3v0409040 targets
